A KEGG organism pathway
Organism: Roseiflexus sp. RS-1 (Prokaryotes > Bacteria > Chloroflexota > Roseiflexus)
The steps and any description are KEGG's general ones. This genome's genes are matched to them by orthology.

## Reactions
- 3-Hydroxy-L-kynurenine => 3-Hydroxyanthranilate. 3-Hydroxy-L-kynurenine + H2O <=> 3-Hydroxyanthranilate + L-Alanine (R02668, EC 3.7.1.3). Catalysed by kynureninase: RoseRS_4470.
- 2-Aminomuconate semialdehyde => 2-Aminomuconate. 2-Aminomuconate semialdehyde + NAD+ + H2O <=> 2-Aminomuconate + H+ + NADH (R03889, EC 1.2.1.32). Catalysed by aminomuconate-semialdehyde/2-hydroxymuconate-6-semialdehyde dehydrogenase: RoseRS_2577.
- Indole-3-acetaldehyde => Indole-3-acetate. Indole-3-acetaldehyde + NAD+ + H2O <=> Indole-3-acetate + NADH + H+ (R02678, EC 1.2.1.3). Catalysed by aldehyde dehydrogenase (NAD+): RoseRS_0265.
- (Indol-3-yl)acetamide => Indole-3-acetate. (Indol-3-yl)acetamide + H2O <=> Indole-3-acetate + Ammonia (R03096, EC 3.5.1.4). Catalysed by amidase: RoseRS_1254.
- L-Formylkynurenine => Formylanthranilate. L-Formylkynurenine + H2O <=> Formylanthranilate + L-Alanine (R03936, EC 3.7.1.3). Catalysed by kynureninase: RoseRS_4470.
- L-Kynurenine => Anthranilate. L-Kynurenine + H2O <=> Anthranilate + L-Alanine (R00987, EC 3.7.1.3). Catalysed by kynureninase: RoseRS_4470.
- 3-Hydroxykynurenamine => 4,8-Dihydroxyquinoline. 3-Hydroxykynurenamine + Oxygen <=> 4,8-Dihydroxyquinoline + Ammonia + Hydrogen peroxide (R04907, EC 1.4.3.4). Catalysed by monoamine oxidase: RoseRS_2925, RoseRS_2594.
- 2-Oxoadipate => Glutaryl-CoA. 2-Oxoadipate + CoA + NAD+ <=> Glutaryl-CoA + CO2 + NADH + H+ (R01933, EC 1.2.1.-). Catalysed by dihydrolipoyl dehydrogenase: RoseRS_3003; 2-oxoglutarate dehydrogenase E2 component (dihydrolipoamide succinyltransferase): RoseRS_3397.
- Acetoacetyl-CoA => Acetyl-CoA. 2 Acetyl-CoA <=> CoA + Acetoacetyl-CoA (R00238, EC 2.3.1.9). Catalysed by acetyl-CoA C-acetyltransferase: RoseRS_0429, RoseRS_4348, RoseRS_3911.
- 5-Hydroxykynurenamine => 4,6-Dihydroxyquinoline. 5-Hydroxykynurenamine + H2O + Oxygen <=> 4,6-Dihydroxyquinoline + Ammonia + Hydrogen peroxide + H2O (R04908, EC 1.4.3.4). Catalysed by monoamine oxidase: RoseRS_2925, RoseRS_2594.
- Serotonin => 5-Hydroxyindoleacetaldehyde. Serotonin + H2O + Oxygen <=> 5-Hydroxyindoleacetaldehyde + Ammonia + Hydrogen peroxide (R02908, EC 1.4.3.4). Catalysed by monoamine oxidase: RoseRS_2925, RoseRS_2594.
- 5-Hydroxyindoleacetaldehyde => 5-Hydroxyindoleacetate. 5-Hydroxyindoleacetaldehyde + NAD+ + H2O <=> 5-Hydroxyindoleacetate + H+ + NADH (R04903, EC 1.2.1.3). Catalysed by aldehyde dehydrogenase (NAD+): RoseRS_0265.
- Tryptamine => Indole-3-acetaldehyde. Tryptamine + H2O + Oxygen <=> Indole-3-acetaldehyde + Ammonia + Hydrogen peroxide (R02173, EC 1.4.3.4). Catalysed by monoamine oxidase: RoseRS_2925, RoseRS_2594.

This pathway is Tryptophan metabolism - Roseiflexus sp. RS-1.
KEGG pathway rrs00380
Class: Metabolism > Amino acid metabolism
